Pathway: Benzoate degradation - Terribacillus sp. DMT04
KEGG pathway taid00362
Organism: Terribacillus sp. DMT04 (Prokaryotes > Bacteria > Bacilli > Terribacillus)
The steps and any description are KEGG's general ones. This genome's genes are matched to them by orthology.
Class: Metabolism > Xenobiotics biodegradation and metabolism

[Reactions]
- Catechol => 2-Hydroxymuconate semialdehyde. Catechol + Oxygen <=> 2-Hydroxymuconate semialdehyde (R00816, EC 1.13.11.2). Catalysed by catechol 2,3-dioxygenase: KS242_15570.
- 2-Hydroxymuconate <=> gamma-Oxalocrotonate (R03966, EC 5.3.2.6). Catalysed by 4-oxalocrotonate tautomerase: KS242_12540.
- 2-Carboxy-2,5-dihydro-5-oxofuran-2-acetate <=> 2-Oxo-2,3-dihydrofuran-5-acetate. 2-Carboxy-2,5-dihydro-5-oxofuran-2-acetate <=> 2-Oxo-2,3-dihydrofuran-5-acetate + CO2 (R03470, EC 4.1.1.44). Catalysed by 4-carboxymuconolactone decarboxylase: KS242_04365.
- 3-Sulfocatechol => 2-Hydroxymuconate. 3-Sulfocatechol + Oxygen + H2O <=> 2-Hydroxymuconate + Sulfite (R07795, EC 1.13.11.2). Catalysed by catechol 2,3-dioxygenase: KS242_15570.
